Organism: Monosporascus ibericus. Proteins placed by automatic annotation (unreviewed entries).

Other members. Genes: DL764_008062 (A0A4Q4T1U6)

Pathway: pyridoxal 5'-phosphate salvage (cofactor metabolism) in Monosporascus ibericus.
